Lipid metabolism > fatty acid biosynthesis > plastidial fatty acid synthase (ptFAS) system > enoyl-ACP reductase (ER)
Brassica napus, MapMan bin assignment (PLAZA 5.0)

Identifier: 5.1.4.5
Parent bin: Lipid metabolism > fatty acid biosynthesis > plastidial fatty acid synthase (ptFAS) system

Genes assigned to this bin (4):
A03p44800, A07p06340, C03p55650, C07p09430
